Glycine and Serine Metabolism in Methylomicrobium alcaliphilum 20Z
Subsystem of EMBL GEMs Methylomicrobium alcaliphilum 20Z, a genome-scale metabolic model of Methylomicrobium alcaliphilum 20Z. It holds 9 reactions and 10 genes.
The model file names no subsystems; reactions are grouped by the subsystem or pathway that their identifiers have in BiGG, VMH, KEGG or MetaCyc, so a group may be only a fragment of its pathway.

reaction | equation | compartment | EC | gene rule | PMID
D-serine dehydrogenase | NADP+ + D-Serine ⇌ 2-Aminomalonate semialdehyde + H+ + NADPH | cytosol | - | WP_014146657.1 | -
L-serine dehydrogenase | NADP+ + L-Serine ⇌ 2-Aminomalonate semialdehyde + H+ + NADPH | cytosol | 1.1.1.276 | WP_014146657.1 | -
Glycerate kinase | ATP + (R)-Glycerate → D-Glycerate 2-phosphate + ADP + H+ | cytosol | 2.7.1.31 | WP_014149647.1 | -
Phosphoglycerate dehydrogenase | 3-Phospho-D-glycerate + NAD+ → 3-Phosphohydroxypyruvate + H+ + NADH | cytosol | 1.1.1.95 | WP_014147524.1 | -
Phosphoserine transaminase | 3-Phosphohydroxypyruvate + L-Glutamate → 2-Oxoglutarate + O-Phospho-L-serine | cytosol | 2.6.1.52 | WP_014148953.1 | -
Phosphoserine phosphatase (L-serine) | H2O + O-Phospho-L-serine → Phosphate + L-Serine | cytosol | 3.1.3.3 | WP_014148270.1 or WP_014150364.1 | -
Glycine hydroxymethyltransferase, reversible | L-Serine + 5,6,7,8-Tetrahydrofolate ⇌ Glycine + H2O + 5,10-Methylenetetrahydrofolate | cytosol | 2.1.2.1 | WP_014149648.1 | -
Glycine C-acetyltransferase | Acetyl-CoA + Glycine ⇌ L-2-Amino-3-oxobutanoate + CoA | cytosol | 2.3.1.37 | WP_014148913.1 | -
L-serine deaminase | L-Serine → Ammonium + Pyruvate | cytosol | 4.3.1.19 | WP_014147704.1 or WP_014149854.1 | -